Organism: Fusarium tricinctum. Proteins placed by automatic annotation (unreviewed entries).

Other members. Genes: BKA59DRAFT_120597 (A0A8K0S5Q2)

Pathway: protein lipoylation via exogenous pathway (protein modification) in Fusarium tricinctum.
